Isopentenyl diphosphate biosynthesis via DXP pathway in Planococcus maritimus

Class: Isoprenoid biosynthesis. Proteins placed by automatic annotation (unreviewed entries).

Sub-pathway: isopentenyl diphosphate from 1-deoxy-D-xylulose 5-phosphate
Step 1 of 6: 1-deoxy-D-xylulose-5-phosphate reductoisomerase (EC 1.1.1.267). Genes: dxr (H1Q58_09940, A0A7D7RLX9)
  2-C-methyl-D-erythritol 4-phosphate + NADP(+) = 1-deoxy-D-xylulose 5-phosphate + NADPH + H(+) [RHEA:13717]
Step 2 of 6: 2-C-methyl-D-erythritol 4-phosphate cytidylyltransferase (EC 2.7.7.60). Genes: ispD (H1Q58_00505, A0A7D7MG58)
  2-C-methyl-D-erythritol 4-phosphate + CTP + H(+) = 4-CDP-2-C-methyl-D-erythritol + diphosphate [RHEA:13429]
Step 3 of 6: 4-(cytidine 5'-diphospho)-2-C-methyl-D-erythritol kinase (EC 2.7.1.148). Genes: ispE (H1Q58_00240, A0A7D7MAG6)
  4-CDP-2-C-methyl-D-erythritol + ATP = 4-CDP-2-C-methyl-D-erythritol 2-phosphate + ADP + H(+) [RHEA:18437]
Step 4 of 6: 2-C-methyl-D-erythritol 2,4-cyclodiphosphate synthase (EC 4.6.1.12). Genes: ispF (H1Q58_00510, A0A150WXI4)
  4-CDP-2-C-methyl-D-erythritol 2-phosphate = 2-C-methyl-D-erythritol 2,4-cyclic diphosphate + CMP [RHEA:23864]
Step 5 of 6: (E)-4-hydroxy-3-methylbut-2-enyl-diphosphate synthase (flavodoxin) (EC 1.17.7.3). Genes: ispG (H1Q58_07525, A0A7D7MEH6)
  (2E)-4-hydroxy-3-methylbut-2-enyl diphosphate + oxidized [flavodoxin] + H2O + 2 H(+) = 2-C-methyl-D-erythritol 2,4-cyclic diphosphate + reduced [flavodoxin] [RHEA:43604]
Step 6 of 6: 4-hydroxy-3-methylbut-2-enyl diphosphate reductase (EC 1.17.7.4). Genes: ispH (H1Q58_07490, A0A1C7E045)
  isopentenyl diphosphate + 2 oxidized [2Fe-2S]-[ferredoxin] + H2O = (2E)-4-hydroxy-3-methylbut-2-enyl diphosphate + 2 reduced [2Fe-2S]-[ferredoxin] + 2 H(+) [RHEA:24488]
  dimethylallyl diphosphate + 2 oxidized [2Fe-2S]-[ferredoxin] + H2O = (2E)-4-hydroxy-3-methylbut-2-enyl diphosphate + 2 reduced [2Fe-2S]-[ferredoxin] + 2 H(+) [RHEA:24825]
